Sulfoquinovose metabolism - Falsirhodobacter algicola
KEGG pathway fap00566
Organism: Falsirhodobacter algicola (Prokaryotes > Bacteria > Alphaproteobacteria > Falsirhodobacter)
Derived from the reference map by orthology, which does not show that the pathway is active here.
Only part of this genome's gene assignments is listed here.

## Reactions
- 6-Dehydro-D-glucose => D-Glucose. D-Glucose + NADP+ <=> 6-Dehydro-D-glucose + NADPH + H+ (R12997, EC 1.1.1.432). Catalysed by 6-dehydroglucose reductase: GR316_04935.
- (2R)-3-Sulfolactate <=> 3-Sulfopyruvate. (2R)-3-Sulfolactate + NAD+ <=> 3-Sulfopyruvate + NADH + H+ (R07136, EC 1.1.1.37). Catalysed by malate dehydrogenase: mdh (GR316_00370).

## Other genes on the map
- GR316_04930: LLM class flavin-dependent oxidoreductase [K26058; EC 1.14.14.181]
